Organism: Oryza alta
Source: MapMan bin assignment (PLAZA 5.0)

Genes assigned to this bin (3):
- GWHGAZTO023769
- GWHGAZTO073957
- GWHGAZTO067575

MapMan bin: Coenzyme metabolism > lipoic acid biosynthesis > lipoyltransferase
Identifier: 7.15.2
Parent bin: Coenzyme metabolism > lipoic acid biosynthesis
